Carbamoyl phosphate degradation in Clostridium thermopalmarium DSM 5974

Class: Metabolic intermediate metabolism. Proteins placed by automatic annotation (unreviewed entries).

Sub-pathway: CO(2) and NH(3) from carbamoyl phosphate
Step 1 of 1: carbamate kinase (EC 2.7.2.2). Genes: arcC1 (CPAL_12940, A0A2T0ASL4)
  hydrogencarbonate + NH4(+) + ATP = carbamoyl phosphate + ADP + H2O + H(+) [RHEA:10152]
